Glycerophospholipid metabolism in Saccharospirillum impatiens DSM 12546 (part 1 of 2)
Subsystem of EMBL GEMs Saccharospirillum impatiens DSM 12546, a genome-scale metabolic model of Saccharospirillum impatiens DSM 12546. It holds 177 reactions and 24 genes.
The model file names no subsystems; reactions are grouped by the subsystem or pathway that their identifiers have in BiGG, VMH, KEGG or MetaCyc, so a group may be only a fragment of its pathway.

- Dodecanoyl-ACP (n-C12:0ACP) + H+ + Phosphate => Acyl carrier protein + Dodecanoly-phosphate (n-C12:0) in the cytosol. Acyl-(acyl carrier protein):phosphate acyltransferase (C12:0), encoded by WP_028669939.1 and WP_084649232.1.
- Dodecanoly-phosphate (n-C12:0) + H2O => Dodecanoate (n-C12:0) + 2 H+ + Phosphate in the cytosol. Acylphosphatase (C12:0), encoded by WP_028670110.1.
- 2-Acyl-sn-glycero-3-phosphoethanolamine (n-C12:0) + ATP + Dodecanoate (n-C12:0) => AMP + Phosphatidylethanolamine (didodecanoyl, n-C12:0) + Diphosphate in the cytosol. 2-acyl-glycerophospho-ethanolamine acyltransferase (n-C12:0), encoded by WP_028669814.1.
- 2-Acyl-sn-glycero-3-phosphoglycerol (n-C12:0) + ATP + Dodecanoate (n-C12:0) => AMP + Phosphatidylglycerol (didodecanoyl, n-C12:0) + Diphosphate in the cytosol. 2-acyl-glycerophospho-glycerol acyltransferase (n-C12:0), encoded by WP_028669814.1.
- H+ + Myristoyl-ACP (n-C14:0ACP) + Phosphate => Acyl carrier protein + Tetradecanoyl-phosphate (n-C14:0) in the cytosol. Acyl-(acyl carrier protein):phosphate acyltransferase (C14:0), encoded by WP_028669939.1 and WP_084649232.1.
- H2O + Tetradecanoyl-phosphate (n-C14:0) => 2 H+ + Phosphate + Tetradecanoate (n-C14:0) in the cytosol. Acylphosphatase (C14:0), encoded by WP_028670110.1.
- 2-Acyl-sn-glycero-3-phosphoethanolamine (n-C14:0) + ATP + Tetradecanoate (n-C14:0) => AMP + Phosphatidylethanolamine (ditetradecanoyl, n-C14:0) + Diphosphate in the cytosol. 2-acyl-glycerophospho-ethanolamine acyltransferase (n-C14:0), encoded by WP_028669814.1.
- 2-Acyl-sn-glycero-3-phosphoglycerol (n-C14:0) + ATP + Tetradecanoate (n-C14:0) => AMP + Phosphatidylglycerol (ditetradecanoyl, n-C14:0) + Diphosphate in the cytosol. 2-acyl-glycerophospho-glycerol acyltransferase (n-C14:0), encoded by WP_028669814.1.
- H+ + Phosphate + Cis-tetradec-7-enoyl-[acyl-carrier protein] (n-C14:1) => Acyl carrier protein + Tetradecanoyl-phosphate (n-C14:1) in the cytosol. Acyl-(acyl carrier protein):phosphate acyltransferase (C14:1), encoded by WP_028669939.1 and WP_084649232.1.
- H2O + Tetradecanoyl-phosphate (n-C14:1) => 2 H+ + Phosphate + Tetradecenoate (n-C14:1) in the cytosol. Acylphosphatase (C14:1), encoded by WP_028670110.1.
- 2-Acyl-sn-glycero-3-phosphoethanolamine (n-C14:1) + ATP + Tetradecenoate (n-C14:1) => AMP + Phosphatidylethanolamine (ditetradec-7-enoyl, n-C14:1) + Diphosphate in the cytosol. 2-acyl-glycerophospho-ethanolamine acyltransferase (n-C14:1), encoded by WP_028669814.1.
- 2-Acyl-sn-glycero-3-phosphoglycerol (n-C14:1) + ATP + Tetradecenoate (n-C14:1) => AMP + Phosphatidylglycerol (ditetradec-7-enoyl, n-C14:1) + Diphosphate in the cytosol. 2-acyl-glycerophospho-glycerol acyltransferase (n-C14:1), encoded by WP_028669814.1.
- H+ + Palmitoyl-ACP (n-C16:0ACP) + Phosphate => Acyl carrier protein + Hexadecanoyl-phosphate (n-C16:0) in the cytosol. Acyl-(acyl carrier protein):phosphate acyltransferase (C16:0), encoded by WP_028669939.1 and WP_084649232.1.
- H2O + Hexadecanoyl-phosphate (n-C16:0) => 2 H+ + Hexadecanoate (n-C16:0) + Phosphate in the cytosol. Acylphosphatase (C16:0), encoded by WP_028670110.1.
- 2-Acyl-sn-glycero-3-phosphoethanolamine (n-C16:0) + ATP + Hexadecanoate (n-C16:0) => AMP + Phosphatidylethanolamine (dihexadecanoyl, n-C16:0) + Diphosphate in the cytosol. 2-acyl-glycerophospho-ethanolamine acyltransferase (n-C16:0) (EC 2.3.1.40), encoded by WP_028669814.1.
- 2-Acyl-sn-glycero-3-phosphoglycerol (n-C16:0) + ATP + Hexadecanoate (n-C16:0) => AMP + Phosphatidylglycerol (dihexadecanoyl, n-C16:0) + Diphosphate in the cytosol. 2-acyl-glycerophospho-glycerol acyltransferase (n-C16:0), encoded by WP_028669814.1.
- H+ + Cis-hexadec-9-enoyl-[acyl-carrier protein] (n-C16:1) + Phosphate => Acyl carrier protein + Hexadecanoyl-phosphate (n-C16:1) in the cytosol. Acyl-(acyl carrier protein):phosphate acyltransferase (C16:1), encoded by WP_028669939.1 and WP_084649232.1.
- H2O + Hexadecanoyl-phosphate (n-C16:1) => 2 H+ + Hexadecenoate (n-C16:1) + Phosphate in the cytosol. Acylphosphatase (C16:1), encoded by WP_028670110.1.
- 2-Acyl-sn-glycero-3-phosphoethanolamine (n-C16:1) + ATP + Hexadecenoate (n-C16:1) => AMP + Phosphatidylethanolamine (dihexadec-9enoyl, n-C16:1) + Diphosphate in the cytosol. 2-acyl-glycerophospho-ethanolamine acyltransferase (n-C16:1), encoded by WP_028669814.1.
- 2-Acyl-sn-glycero-3-phosphoglycerol (n-C16:1) + ATP + Hexadecenoate (n-C16:1) => AMP + Phosphatidylglycerol (dihexadec-9-enoyl, n-C16:1) + Diphosphate in the cytosol. 2-acyl-glycerophospho-glycerol acyltransferase (n-C16:1), encoded by WP_028669814.1.
- H+ + Octadecanoyl-ACP (n-C18:0ACP) + Phosphate => Acyl carrier protein + Octadecanoyl-phosphate (n-C18:0) in the cytosol. Acyl-(acyl carrier protein):phosphate acyltransferase (C18:0), encoded by WP_028669939.1 and WP_084649232.1.
- H2O + Octadecanoyl-phosphate (n-C18:0) => 2 H+ + Octadecanoate (n-C18:0) + Phosphate in the cytosol. Acylphosphatase (C18:0), encoded by WP_028670110.1.
- 2-Acyl-sn-glycero-3-phosphoethanolamine (n-C18:0) + ATP + Octadecanoate (n-C18:0) => AMP + Phosphatidylethanolamine (dioctadecanoyl, n-C18:0) + Diphosphate in the cytosol. 2-acyl-glycerophospho-ethanolamine acyltransferase (n-C18:0) (EC 2.3.1.40), encoded by WP_028669814.1.
- 2-Acyl-sn-glycero-3-phosphoglycerol (n-C18:0) + ATP + Octadecanoate (n-C18:0) => AMP + Phosphatidylglycerol (dioctadecanoyl, n-C18:0) + Diphosphate in the cytosol. 2-acyl-glycerophospho-glycerol acyltransferase (n-C18:0), encoded by WP_028669814.1.
- H+ + Cis-octadec-11-enoyl-[acyl-carrier protein] (n-C18:1) + Phosphate => Acyl carrier protein + Octadecanoyl-phosphate (n-C18:1) in the cytosol. Acyl-(acyl carrier protein):phosphate acyltransferase (C18:1), encoded by WP_028669939.1 and WP_084649232.1.
- H2O + Octadecanoyl-phosphate (n-C18:1) => 2 H+ + Octadecenoate (n-C18:1) + Phosphate in the cytosol. Acylphosphatase (C18:1), encoded by WP_028670110.1.
- 2-Acyl-sn-glycero-3-phosphoethanolamine (n-C18:1) + ATP + Octadecenoate (n-C18:1) => AMP + Phosphatidylethanolamine (dioctadec-11-enoyl, n-C18:1) + Diphosphate in the cytosol. 2-acyl-glycerophospho-ethanolamine acyltransferase (n-C18:1), encoded by WP_028669814.1.
- 2-Acyl-sn-glycero-3-phosphoglycerol (n-C18:1) + ATP + Octadecenoate (n-C18:1) => AMP + Phosphatidylglycerol (dioctadec-11-enoyl, n-C18:1) + Diphosphate in the cytosol. 2-acyl-glycerophospho-glycerol acyltransferase (n-C18:1), encoded by WP_028669814.1.
- Sn-Glycero-3-phosphocholine + H2O => Choline + Glycerol 3-phosphate + H+ in the cytosol. Glycerophosphodiester phosphodiesterase (Glycerophosphocholine) (EC 3.1.4.46), encoded by WP_028670910.1 or WP_037337646.1 or WP_051208243.1.
- Dodecanoyl-ACP (n-C12:0ACP) + Glycerol 3-phosphate => 1-dodecanoyl-sn-glycerol 3-phosphate + Acyl carrier protein in the cytosol. Glycerol-3-phosphate acyltransferase (C12:0) (EC 2.3.1.15), encoded by WP_037337411.1.
- 1-dodecanoyl-sn-glycerol 3-phosphate + Dodecanoyl-ACP (n-C12:0ACP) => Acyl carrier protein + 1,2-didodecanoyl-sn-glycerol 3-phosphate in the cytosol. 1-tetradecanoyl-sn-glycerol 3-phosphate O-acyltransferase (n-C12:0) (EC 2.3.1.51), encoded by WP_051207163.1 or WP_051207758.1.
- CTP + H+ + 1,2-didodecanoyl-sn-glycerol 3-phosphate => CDP-1,2-didodecanoylglycerol + Diphosphate in the cytosol. CDP-diacylglycerol synthetase (n-C12:0) (EC 2.7.7.41), encoded by WP_028670168.1.
- CDP-1,2-didodecanoylglycerol + Glycerol 3-phosphate => CMP + H+ + Phosphatidylglycerophosphate (didodecanoyl, n-C12:0) in the cytosol. Phosphatidylglycerol synthase (n-C12:0) (EC 2.7.8.5), encoded by WP_028669982.1 or WP_051208392.1.
- H2O + Phosphatidylglycerophosphate (didodecanoyl, n-C12:0) => Phosphatidylglycerol (didodecanoyl, n-C12:0) + Phosphate in the cytosol. Phosphatidylglycerol phosphate phosphatase (n-C14:0) (EC 3.1.3.27), encoded by WP_028669633.1 or WP_028671129.1.
- CDP-1,2-didodecanoylglycerol + L-Serine => CMP + H+ + Phosphatidylserine (didodecanoyl, n-C12:0) in the cytosol. Phosphatidylserine syntase (n-C12:0) (EC 2.7.8.8), encoded by WP_028672552.1.
- H+ + Phosphatidylserine (didodecanoyl, n-C12:0) => CO2 + Phosphatidylethanolamine (didodecanoyl, n-C12:0) in the cytosol. Phosphatidylserine decarboxylase (n-C12:0) (EC 4.1.1.65), encoded by WP_028669323.1.
- H2O + 1,2-didodecanoyl-sn-glycerol 3-phosphate => 1,2-Diacyl-sn-glycerol (didodecanoyl, n-C12:0) + Phosphate in the cytosol. Phosphatidate phosphatase (n-C12:0), encoded by WP_028669633.1.
- 1,2-Diacyl-sn-glycerol (didodecanoyl, n-C12:0) + ATP => ADP + H+ + 1,2-didodecanoyl-sn-glycerol 3-phosphate in the cytosol. Diacylglycerol kinase (n-C12:0), encoded by WP_051207215.1.
- Glycerol 3-phosphate + Myristoyl-ACP (n-C14:0ACP) => 1-tetradecanoyl-sn-glycerol 3-phosphate + Acyl carrier protein in the cytosol. Glycerol-3-phosphate acyltransferase (C14:0) (EC 2.3.1.15), no gene assigned.
- 1-tetradecanoyl-sn-glycerol 3-phosphate + Myristoyl-ACP (n-C14:0ACP) => Acyl carrier protein + 1,2-ditetradecanoyl-sn-glycerol 3-phosphate in the cytosol. 1-tetradecanoyl-sn-glycerol 3-phosphate O-acyltransferase (n-C14:0) (EC 2.3.1.51), encoded by WP_051207758.1.
- CTP + H+ + 1,2-ditetradecanoyl-sn-glycerol 3-phosphate => CDP-1,2-ditetradecanoylglycerol + Diphosphate in the cytosol. CDP-diacylglycerol synthetase (n-C14:0) (EC 2.7.7.41), no gene assigned.
- CDP-1,2-ditetradecanoylglycerol + Glycerol 3-phosphate => CMP + H+ + Phosphatidylglycerophosphate (ditetradecanoyl, n-C14:0) in the cytosol. Phosphatidylglycerol synthase (n-C14:0), encoded by WP_051208392.1.
- H2O + Phosphatidylglycerophosphate (ditetradecanoyl, n-C14:0) => Phosphatidylglycerol (ditetradecanoyl, n-C14:0) + Phosphate in the cytosol. Phosphatidylglycerol phosphate phosphatase (n-C14:0), encoded by WP_028669633.1 or WP_028671129.1.
- CDP-1,2-ditetradecanoylglycerol + L-Serine => CMP + H+ + Phosphatidylserine (ditetradecanoyl, n-C14:0) in the cytosol. Phosphatidylserine syntase (n-C14:0), no gene assigned.
- H+ + Phosphatidylserine (ditetradecanoyl, n-C14:0) => CO2 + Phosphatidylethanolamine (ditetradecanoyl, n-C14:0) in the cytosol. Phosphatidylserine decarboxylase (n-C14:0), no gene assigned.
- H2O + 1,2-ditetradecanoyl-sn-glycerol 3-phosphate => 1,2-Diacyl-sn-glycerol (ditetradecanoyl, n-C14:0) + Phosphate in the cytosol. Phosphatidate phosphatase (n-C14:0), encoded by WP_028669633.1.
- 1,2-Diacyl-sn-glycerol (ditetradecanoyl, n-C14:0) + ATP => ADP + H+ + 1,2-ditetradecanoyl-sn-glycerol 3-phosphate in the cytosol. Diacylglycerol kinase (n-C14:0), encoded by WP_051207215.1.
- Glycerol 3-phosphate + Cis-tetradec-7-enoyl-[acyl-carrier protein] (n-C14:1) => 1-tetradec-7-enoyl-sn-glycerol 3-phosphate + Acyl carrier protein in the cytosol. Glycerol-3-phosphate acyltransferase (C14:1) (EC 2.3.1.15), no gene assigned.
- 1-tetradec-7-enoyl-sn-glycerol 3-phosphate + Cis-tetradec-7-enoyl-[acyl-carrier protein] (n-C14:1) => Acyl carrier protein + 1,2-ditetradec-7-enoyl-sn-glycerol 3-phosphate in the cytosol. 1-tetradec-7-enoyl-sn-glycerol 3-phosphate O-acyltransferase (n-C14:1) (EC 2.3.1.51), encoded by WP_051207758.1.
- CTP + H+ + 1,2-ditetradec-7-enoyl-sn-glycerol 3-phosphate => CDP-1,2-ditetradec-7-enoylglycerol + Diphosphate in the cytosol. CDP-diacylglycerol synthetase (n-C14:1) (EC 2.7.7.41), no gene assigned.
- CDP-1,2-ditetradec-7-enoylglycerol + Glycerol 3-phosphate => CMP + H+ + Phosphatidylglycerophosphate (ditetradec-7-enoyl, n-C14:1) in the cytosol. Phosphatidylglycerol synthase (n-C14:1), encoded by WP_051208392.1.
- H2O + Phosphatidylglycerophosphate (ditetradec-7-enoyl, n-C14:1) => Phosphatidylglycerol (ditetradec-7-enoyl, n-C14:1) + Phosphate in the cytosol. Phosphatidylglycerol phosphate phosphatase (n-C14:1), encoded by WP_028669633.1 or WP_028671129.1.
- CDP-1,2-ditetradec-7-enoylglycerol + L-Serine => CMP + H+ + Phosphatidylserine (ditetradec-7-enoyl, n-C14:1) in the cytosol. Phosphatidylserine syntase (n-C14:1), no gene assigned.
- H+ + Phosphatidylserine (ditetradec-7-enoyl, n-C14:1) => CO2 + Phosphatidylethanolamine (ditetradec-7-enoyl, n-C14:1) in the cytosol. Phosphatidylserine decarboxylase (n-C14:1), no gene assigned.
- H2O + 1,2-ditetradec-7-enoyl-sn-glycerol 3-phosphate => 1,2-Diacyl-sn-glycerol (ditetradec-7-enoyl, n-C14:1) + Phosphate in the cytosol. Phosphatidate phosphatase (n-C14:1), encoded by WP_028669633.1.
- 1,2-Diacyl-sn-glycerol (ditetradec-7-enoyl, n-C14:1) + ATP => ADP + H+ + 1,2-ditetradec-7-enoyl-sn-glycerol 3-phosphate in the cytosol. Diacylglycerol kinase (n-C14:1), encoded by WP_051207215.1.
- Glycerol 3-phosphate + Palmitoyl-ACP (n-C16:0ACP) => 1-hexadecanoyl-sn-glycerol 3-phosphate + Acyl carrier protein in the cytosol. Glycerol-3-phosphate acyltransferase (C16:0) (EC 2.3.1.15), encoded by WP_037337411.1.
- 1-hexadecanoyl-sn-glycerol 3-phosphate + Palmitoyl-ACP (n-C16:0ACP) => Acyl carrier protein + 1,2-dihexadecanoyl-sn-glycerol 3-phosphate in the cytosol. 1-hexadecanoyl-sn-glycerol 3-phosphate O-acyltransferase (n-C16:0) (EC 2.3.1.51), encoded by WP_051207163.1 or WP_051207758.1.
- CTP + H+ + 1,2-dihexadecanoyl-sn-glycerol 3-phosphate => CDP-1,2-dihexadecanoylglycerol + Diphosphate in the cytosol. CDP-diacylglycerol synthetase (n-C16:0) (EC 2.7.7.41), encoded by WP_028670168.1.
- CDP-1,2-dihexadecanoylglycerol + Glycerol 3-phosphate => CMP + H+ + Phosphatidylglycerophosphate (dihexadecanoyl, n-C16:0) in the cytosol. Phosphatidylglycerol synthase (n-C16:0) (EC 2.7.8.5), encoded by WP_028669982.1 or WP_051208392.1.
- H2O + Phosphatidylglycerophosphate (dihexadecanoyl, n-C16:0) => Phosphatidylglycerol (dihexadecanoyl, n-C16:0) + Phosphate in the cytosol. Phosphatidylglycerol phosphate phosphatase (n-C16:0) (EC 3.1.3.27), encoded by WP_028669633.1 or WP_028671129.1.
- CDP-1,2-dihexadecanoylglycerol + L-Serine => CMP + H+ + Phosphatidylserine (dihexadecanoyl, n-C16:0) in the cytosol. Phosphatidylserine syntase (n-C16:0) (EC 2.7.8.8), encoded by WP_028672552.1.
- H+ + Phosphatidylserine (dihexadecanoyl, n-C16:0) => CO2 + Phosphatidylethanolamine (dihexadecanoyl, n-C16:0) in the cytosol. Phosphatidylserine decarboxylase (n-C16:0) (EC 4.1.1.65), encoded by WP_028669323.1.
- H2O + 1,2-dihexadecanoyl-sn-glycerol 3-phosphate => 1,2-Diacyl-sn-glycerol (dihexadecanoyl, n-C16:0) + Phosphate in the cytosol. Phosphatidate phosphatase (n-C16:0) (EC 3.1.3.4), encoded by WP_028669633.1.
- 1,2-Diacyl-sn-glycerol (dihexadecanoyl, n-C16:0) + ATP => ADP + H+ + 1,2-dihexadecanoyl-sn-glycerol 3-phosphate in the cytosol. Diacylglycerol kinase (n-C16:0) (EC 2.7.1.107), encoded by WP_051207215.1.
- Glycerol 3-phosphate + Cis-hexadec-9-enoyl-[acyl-carrier protein] (n-C16:1) => 1-hexadec-9-enoyl-sn-glycerol 3-phosphate + Acyl carrier protein in the cytosol. Glycerol-3-phosphate acyltransferase (C16:1) (EC 2.3.1.15), encoded by WP_037337411.1.
- 1-hexadec-9-enoyl-sn-glycerol 3-phosphate + Cis-hexadec-9-enoyl-[acyl-carrier protein] (n-C16:1) => Acyl carrier protein + 1,2-dihexadec-9-enoyl-sn-glycerol 3-phosphate in the cytosol. 1-hexadec-7-enoyl-sn-glycerol 3-phosphate O-acyltransferase (n-C16:1) (EC 2.3.1.51), encoded by WP_051207163.1 or WP_051207758.1.
- CTP + H+ + 1,2-dihexadec-9-enoyl-sn-glycerol 3-phosphate => CDP-1,2-dihexadec-9-enoylglycerol + Diphosphate in the cytosol. CDP-diacylglycerol synthetase (n-C16:1) (EC 2.7.7.41), encoded by WP_028670168.1.
- CDP-1,2-dihexadec-9-enoylglycerol + Glycerol 3-phosphate => CMP + H+ + Phosphatidylglycerophosphate (dihexadec-9-enoyl, n-C16:1) in the cytosol. Phosphatidylglycerol synthase (n-C16:1) (EC 2.7.8.5), encoded by WP_028669982.1 or WP_051208392.1.
- H2O + Phosphatidylglycerophosphate (dihexadec-9-enoyl, n-C16:1) => Phosphatidylglycerol (dihexadec-9-enoyl, n-C16:1) + Phosphate in the cytosol. Phosphatidylglycerol phosphate phosphatase (n-C16:1) (EC 3.1.3.27), encoded by WP_028669633.1 or WP_028671129.1.
- CDP-1,2-dihexadec-9-enoylglycerol + L-Serine => CMP + H+ + Phosphatidylserine (dihexadec-9-enoyl, n-C16:1) in the cytosol. Phosphatidylserine syntase (n-C16:1) (EC 2.7.8.8), encoded by WP_028672552.1.
- H+ + Phosphatidylserine (dihexadec-9-enoyl, n-C16:1) => CO2 + Phosphatidylethanolamine (dihexadec-9enoyl, n-C16:1) in the cytosol. Phosphatidylserine decarboxylase (n-C16:1) (EC 4.1.1.65), encoded by WP_028669323.1.
- H2O + 1,2-dihexadec-9-enoyl-sn-glycerol 3-phosphate => 1,2-Diacyl-sn-glycerol (dihexadec-9-enoyl, n-C16:1) + Phosphate in the cytosol. Phosphatidate phosphatase (n-C16:1), encoded by WP_028669633.1.
- 1,2-Diacyl-sn-glycerol (dihexadec-9-enoyl, n-C16:1) + ATP => ADP + H+ + 1,2-dihexadec-9-enoyl-sn-glycerol 3-phosphate in the cytosol. Diacylglycerol kinase (n-C16:1), encoded by WP_051207215.1.
- Glycerol 3-phosphate + Octadecanoyl-ACP (n-C18:0ACP) => 1-octadecanoyl-sn-glycerol 3-phosphate + Acyl carrier protein in the cytosol. Glycerol-3-phosphate acyltransferase (C18:0) (EC 2.3.1.15), encoded by WP_037337411.1.
- 1-octadecanoyl-sn-glycerol 3-phosphate + Octadecanoyl-ACP (n-C18:0ACP) => Acyl carrier protein + 1,2-dioctadecanoyl-sn-glycerol 3-phosphate in the cytosol. 1-octadecanoyl-sn-glycerol 3-phosphate O-acyltransferase (n-C18:0) (EC 2.3.1.51), encoded by WP_051207163.1 or WP_051207758.1.
- CTP + H+ + 1,2-dioctadecanoyl-sn-glycerol 3-phosphate => CDP-1,2-dioctadecanoylglycerol + Diphosphate in the cytosol. CDP-diacylglycerol synthetase (n-C18:0) (EC 2.7.7.41), encoded by WP_028670168.1.
- CDP-1,2-dioctadecanoylglycerol + Glycerol 3-phosphate => CMP + H+ + Phosphatidylglycerophosphate (dioctadecanoyl, n-C18:0) in the cytosol. Phosphatidylglycerol synthase (n-C18:0) (EC 2.7.8.5), encoded by WP_028669982.1 or WP_051208392.1.
- H2O + Phosphatidylglycerophosphate (dioctadecanoyl, n-C18:0) => Phosphatidylglycerol (dioctadecanoyl, n-C18:0) + Phosphate in the cytosol. Phosphatidylglycerol phosphate phosphatase (n-C18:0) (EC 3.1.3.27), encoded by WP_028669633.1 or WP_028671129.1.
- CDP-1,2-dioctadecanoylglycerol + L-Serine => CMP + H+ + Phosphatidylserine (dioctadecanoyl, n-C18:0) in the cytosol. Phosphatidylserine syntase (n-C18:0) (EC 2.7.8.8), encoded by WP_028672552.1.
- H+ + Phosphatidylserine (dioctadecanoyl, n-C18:0) => CO2 + Phosphatidylethanolamine (dioctadecanoyl, n-C18:0) in the cytosol. Phosphatidylserine decarboxylase (n-C18:0) (EC 4.1.1.65), encoded by WP_028669323.1.
- H2O + 1,2-dioctadecanoyl-sn-glycerol 3-phosphate => 1,2-Diacyl-sn-glycerol (dioctadecanoyl, n-C18:0) + Phosphate in the cytosol. Phosphatidate phosphatase (n-C18:0), encoded by WP_028669633.1.
- 1,2-Diacyl-sn-glycerol (dioctadecanoyl, n-C18:0) + ATP => ADP + H+ + 1,2-dioctadecanoyl-sn-glycerol 3-phosphate in the cytosol. Diacylglycerol kinase (n-C18:0), encoded by WP_051207215.1.
- Glycerol 3-phosphate + Cis-octadec-11-enoyl-[acyl-carrier protein] (n-C18:1) => 1-octadec-11-enoyl-sn-glycerol 3-phosphate + Acyl carrier protein in the cytosol. Glycerol-3-phosphate acyltransferase (C18:1) (EC 2.3.1.15), encoded by WP_037337411.1.
- 1-octadec-11-enoyl-sn-glycerol 3-phosphate + Cis-octadec-11-enoyl-[acyl-carrier protein] (n-C18:1) => Acyl carrier protein + 1,2-dioctadec-11-enoyl-sn-glycerol 3-phosphate in the cytosol. 1-octadec-7-enoyl-sn-glycerol 3-phosphate O-acyltransferase (n-C18:1) (EC 2.3.1.51), encoded by WP_051207163.1 or WP_051207758.1.
- CTP + H+ + 1,2-dioctadec-11-enoyl-sn-glycerol 3-phosphate => CDP-1,2-dioctadec-11-enoylglycerol + Diphosphate in the cytosol. CDP-diacylglycerol synthetase (n-C18:1) (EC 2.7.7.41), encoded by WP_028670168.1.
- CDP-1,2-dioctadec-11-enoylglycerol + Glycerol 3-phosphate => CMP + H+ + Phosphatidylglycerophosphate (dioctadec-11-enoyl, n-C18:1) in the cytosol. Phosphatidylglycerol synthase (n-C18:1) (EC 2.7.8.5), encoded by WP_028669982.1 or WP_051208392.1.
- H2O + Phosphatidylglycerophosphate (dioctadec-11-enoyl, n-C18:1) => Phosphatidylglycerol (dioctadec-11-enoyl, n-C18:1) + Phosphate in the cytosol. Phosphatidylglycerol phosphate phosphatase (n-C18:1) (EC 3.1.3.27), encoded by WP_028669633.1 or WP_028671129.1.
- CDP-1,2-dioctadec-11-enoylglycerol + L-Serine => CMP + H+ + Phosphatidylserine (dioctadec-11-enoyl, n-C18:1) in the cytosol. Phosphatidylserine syntase (n-C18:1) (EC 2.7.8.8), encoded by WP_028672552.1.
- H+ + Phosphatidylserine (dioctadec-11-enoyl, n-C18:1) => CO2 + Phosphatidylethanolamine (dioctadec-11-enoyl, n-C18:1) in the cytosol. Phosphatidylserine decarboxylase (n-C18:1) (EC 4.1.1.65), encoded by WP_028669323.1.
- H2O + 1,2-dioctadec-11-enoyl-sn-glycerol 3-phosphate => 1,2-Diacyl-sn-glycerol (dioctadec-11-enoyl, n-C18:1) + Phosphate in the cytosol. Phosphatidate phosphatase (n-C18:1), encoded by WP_028669633.1.
- 1,2-Diacyl-sn-glycerol (dioctadec-11-enoyl, n-C18:1) + ATP => ADP + H+ + 1,2-dioctadec-11-enoyl-sn-glycerol 3-phosphate in the cytosol. Diacylglycerol kinase (n-C18:1), encoded by WP_051207215.1.